D-ribose degradation in Ophiocordyceps sinensis

Class: Carbohydrate metabolism. Proteins placed by automatic annotation (unreviewed entries).

Sub-pathway: D-ribose 5-phosphate from beta-D-ribopyranose
Step 2 of 2: ribokinase (EC 2.7.1.15). Genes: G6O67_000760 (A0A8H4PZT9)
  D-ribose + ATP = D-ribose 5-phosphate + ADP + H(+) [RHEA:13697]
